L-isoleucine biosynthesis in Muricomes intestini

Class: Amino-acid biosynthesis. Proteins placed by automatic annotation (unreviewed entries).

Sub-pathway: 2-oxobutanoate from L-threonine
Step 1 of 1: threonine ammonia-lyase (EC 4.3.1.19). Genes: EDD59_10767 (A0A4R3KAX1)
  L-threonine = 2-oxobutanoate + NH4(+) [RHEA:22108]

Sub-pathway: L-isoleucine from 2-oxobutanoate
Step 1 of 4: acetolactate synthase (EC 2.2.1.6). Genes: EDD59_13824 (A0A4R3K0S8), EDD59_13825 (A0A4R3K152), EDD59_10731 (A0A4R3K9W8), EDD59_101245 (A0A4R3KIC2)
  2 pyruvate + H(+) = (2S)-2-acetolactate + CO2 [RHEA:25249]
Step 2 of 4: ketol-acid reductoisomerase (NADP(+)) (EC 1.1.1.86); ketol-acid reductoisomerase [NAD(P)(+)] (EC 1.1.1.383). Genes: ilvC (EDD59_10729, A0A4R3K9P8)
  (2R)-2,3-dihydroxy-3-methylbutanoate + NADP(+) = (2S)-2-acetolactate + NADPH + H(+) [RHEA:22068]
  (2R,3R)-2,3-dihydroxy-3-methylpentanoate + NADP(+) = (S)-2-ethyl-2-hydroxy-3-oxobutanoate + NADPH + H(+) [RHEA:13493]
Step 3 of 4: dihydroxy-acid dehydratase (EC 4.2.1.9). Genes: ilvD (EDD59_101244, A0A4R3KHE8)
  (2R)-2,3-dihydroxy-3-methylbutanoate = 3-methyl-2-oxobutanoate + H2O [RHEA:24809]
  (2R,3R)-2,3-dihydroxy-3-methylpentanoate = (S)-3-methyl-2-oxopentanoate + H2O [RHEA:27694]
Step 4 of 4: branched-chain-amino-acid transaminase (EC 2.6.1.42). Genes: EDD59_1211 (A0A4R3K2Y5)
  L-isoleucine + 2-oxoglutarate = (S)-3-methyl-2-oxopentanoate + L-glutamate [RHEA:24801]
  L-leucine + 2-oxoglutarate = 4-methyl-2-oxopentanoate + L-glutamate [RHEA:18321]
  L-valine + 2-oxoglutarate = 3-methyl-2-oxobutanoate + L-glutamate [RHEA:24813]
